Glycerophospholipid metabolism in Acinetobacter defluvii WCHA30
Subsystem of EMBL GEMs Acinetobacter defluvii WCHA30, a genome-scale metabolic model of Acinetobacter defluvii WCHA30. It holds 161 reactions and 18 genes.
The model file names no subsystems; reactions are grouped by the subsystem or pathway that their identifiers have in BiGG, VMH, KEGG or MetaCyc, so a group may be only a fragment of its pathway.

1. 2-acyl-glycerophospho-ethanolamine acyltransferase (n-C12:0)
   2-Acyl-sn-glycero-3-phosphoethanolamine (n-C12:0) + ATP + Dodecanoate (n-C12:0) → AMP + Phosphatidylethanolamine (didodecanoyl, n-C12:0) + Diphosphate  (cytosol)
   Genes: WP_065991874.1 or WP_065995021.1

2. 2-acyl-glycerophospho-ethanolamine acyltransferase (n-C14:0)
   2-Acyl-sn-glycero-3-phosphoethanolamine (n-C14:0) + ATP + Tetradecanoate (n-C14:0) → AMP + Phosphatidylethanolamine (ditetradecanoyl, n-C14:0) + Diphosphate  (cytosol)
   Genes: WP_065991874.1 or WP_065995021.1

3. 2-acyl-glycerophospho-ethanolamine acyltransferase (n-C14:1)
   2-Acyl-sn-glycero-3-phosphoethanolamine (n-C14:1) + ATP + Tetradecenoate (n-C14:1) → AMP + Phosphatidylethanolamine (ditetradec-7-enoyl, n-C14:1) + Diphosphate  (cytosol)
   Genes: WP_065991874.1 or WP_065995021.1

4. 2-acyl-glycerophospho-ethanolamine acyltransferase (n-C16:0), EC 2.3.1.40
   2-Acyl-sn-glycero-3-phosphoethanolamine (n-C16:0) + ATP + Hexadecanoate (n-C16:0) → AMP + Phosphatidylethanolamine (dihexadecanoyl, n-C16:0) + Diphosphate  (cytosol)
   Genes: WP_065991874.1 or WP_065995021.1

5. 2-acyl-glycerophospho-ethanolamine acyltransferase (n-C16:1)
   2-Acyl-sn-glycero-3-phosphoethanolamine (n-C16:1) + ATP + Hexadecenoate (n-C16:1) → AMP + Phosphatidylethanolamine (dihexadec-9enoyl, n-C16:1) + Diphosphate  (cytosol)
   Genes: WP_065991874.1 or WP_065995021.1

6. 2-acyl-glycerophospho-ethanolamine acyltransferase (n-C18:0), EC 2.3.1.40
   2-Acyl-sn-glycero-3-phosphoethanolamine (n-C18:0) + ATP + Octadecanoate (n-C18:0) → AMP + Phosphatidylethanolamine (dioctadecanoyl, n-C18:0) + Diphosphate  (cytosol)
   Genes: WP_065991874.1 or WP_065995021.1

7. 2-acyl-glycerophospho-glycerol acyltransferase (n-C12:0)
   2-Acyl-sn-glycero-3-phosphoglycerol (n-C12:0) + ATP + Dodecanoate (n-C12:0) → AMP + Phosphatidylglycerol (didodecanoyl, n-C12:0) + Diphosphate  (cytosol)
   Genes: WP_065991874.1 or WP_065995021.1

8. 2-acyl-glycerophospho-glycerol acyltransferase (n-C14:0)
   2-Acyl-sn-glycero-3-phosphoglycerol (n-C14:0) + ATP + Tetradecanoate (n-C14:0) → AMP + Phosphatidylglycerol (ditetradecanoyl, n-C14:0) + Diphosphate  (cytosol)
   Genes: WP_065991874.1 or WP_065995021.1

9. 2-acyl-glycerophospho-glycerol acyltransferase (n-C14:1)
   2-Acyl-sn-glycero-3-phosphoglycerol (n-C14:1) + ATP + Tetradecenoate (n-C14:1) → AMP + Phosphatidylglycerol (ditetradec-7-enoyl, n-C14:1) + Diphosphate  (cytosol)
   Genes: WP_065991874.1 or WP_065995021.1

10. 2-acyl-glycerophospho-glycerol acyltransferase (n-C16:0)
   2-Acyl-sn-glycero-3-phosphoglycerol (n-C16:0) + ATP + Hexadecanoate (n-C16:0) → AMP + Phosphatidylglycerol (dihexadecanoyl, n-C16:0) + Diphosphate  (cytosol)
   Genes: WP_065991874.1 or WP_065995021.1

11. 2-acyl-glycerophospho-glycerol acyltransferase (n-C16:1)
   2-Acyl-sn-glycero-3-phosphoglycerol (n-C16:1) + ATP + Hexadecenoate (n-C16:1) → AMP + Phosphatidylglycerol (dihexadec-9-enoyl, n-C16:1) + Diphosphate  (cytosol)
   Genes: WP_065991874.1 or WP_065995021.1

12. 2-acyl-glycerophospho-glycerol acyltransferase (n-C18:0)
   2-Acyl-sn-glycero-3-phosphoglycerol (n-C18:0) + ATP + Octadecanoate (n-C18:0) → AMP + Phosphatidylglycerol (dioctadecanoyl, n-C18:0) + Diphosphate  (cytosol)
   Genes: WP_065991874.1 or WP_065995021.1

13. Diacylglycerol kinase (n-C14:0)
   1,2-Diacyl-sn-glycerol (ditetradecanoyl, n-C14:0) + ATP → ADP + H+ + 1,2-ditetradecanoyl-sn-glycerol 3-phosphate  (cytosol)
   Genes: WP_065995254.1

14. CDP-diacylglycerol synthetase (n-C14:0), EC 2.7.7.41
   CTP + H+ + 1,2-ditetradecanoyl-sn-glycerol 3-phosphate → CDP-1,2-ditetradecanoylglycerol + Diphosphate  (cytosol)
   Genes: WP_065992053.1 or WP_065995020.1

15. Phosphatidylglycerol synthase (n-C14:0)
   CDP-1,2-ditetradecanoylglycerol + Glycerol 3-phosphate → CMP + H+ + Phosphatidylglycerophosphate (ditetradecanoyl, n-C14:0)  (cytosol)
   Genes: WP_065993344.1

16. Phosphatidylglycerol phosphate phosphatase (n-C14:0)
   H2O + Phosphatidylglycerophosphate (ditetradecanoyl, n-C14:0) → Phosphatidylglycerol (ditetradecanoyl, n-C14:0) + Phosphate  (cytosol)
   Genes: WP_065994501.1

17. Phosphatidylserine syntase (n-C14:0)
   CDP-1,2-ditetradecanoylglycerol + L-Serine → CMP + H+ + Phosphatidylserine (ditetradecanoyl, n-C14:0)  (cytosol)

18. Phosphatidylserine decarboxylase (n-C14:0)
   H+ + Phosphatidylserine (ditetradecanoyl, n-C14:0) → CO2 + Phosphatidylethanolamine (ditetradecanoyl, n-C14:0)  (cytosol)

19. Diacylglycerol kinase (n-C14:1)
   1,2-Diacyl-sn-glycerol (ditetradec-7-enoyl, n-C14:1) + ATP → ADP + H+ + 1,2-ditetradec-7-enoyl-sn-glycerol 3-phosphate  (cytosol)
   Genes: WP_065995254.1

20. CDP-diacylglycerol synthetase (n-C14:1), EC 2.7.7.41
   CTP + H+ + 1,2-ditetradec-7-enoyl-sn-glycerol 3-phosphate → CDP-1,2-ditetradec-7-enoylglycerol + Diphosphate  (cytosol)
   Genes: WP_065992053.1 or WP_065995020.1

21. Phosphatidylglycerol synthase (n-C14:1)
   CDP-1,2-ditetradec-7-enoylglycerol + Glycerol 3-phosphate → CMP + H+ + Phosphatidylglycerophosphate (ditetradec-7-enoyl, n-C14:1)  (cytosol)
   Genes: WP_065993344.1

22. Phosphatidylglycerol phosphate phosphatase (n-C14:1)
   H2O + Phosphatidylglycerophosphate (ditetradec-7-enoyl, n-C14:1) → Phosphatidylglycerol (ditetradec-7-enoyl, n-C14:1) + Phosphate  (cytosol)
   Genes: WP_065994501.1

23. Phosphatidylserine syntase (n-C14:1)
   CDP-1,2-ditetradec-7-enoylglycerol + L-Serine → CMP + H+ + Phosphatidylserine (ditetradec-7-enoyl, n-C14:1)  (cytosol)

24. Phosphatidylserine decarboxylase (n-C14:1)
   H+ + Phosphatidylserine (ditetradec-7-enoyl, n-C14:1) → CO2 + Phosphatidylethanolamine (ditetradec-7-enoyl, n-C14:1)  (cytosol)

25. Diacylglycerol kinase (n-C16:1)
   1,2-Diacyl-sn-glycerol (dihexadec-9-enoyl, n-C16:1) + ATP → ADP + H+ + 1,2-dihexadec-9-enoyl-sn-glycerol 3-phosphate  (cytosol)
   Genes: WP_065995254.1

26. CDP-diacylglycerol synthetase (n-C16:1), EC 2.7.7.41
   CTP + H+ + 1,2-dihexadec-9-enoyl-sn-glycerol 3-phosphate → CDP-1,2-dihexadec-9-enoylglycerol + Diphosphate  (cytosol)
   Genes: WP_065992053.1 or WP_065995020.1

27. Phosphatidylglycerol synthase (n-C16:1), EC 2.7.8.5
   CDP-1,2-dihexadec-9-enoylglycerol + Glycerol 3-phosphate → CMP + H+ + Phosphatidylglycerophosphate (dihexadec-9-enoyl, n-C16:1)  (cytosol)
   Genes: WP_065993344.1

28. Phosphatidylglycerol phosphate phosphatase (n-C16:1), EC 3.1.3.27
   H2O + Phosphatidylglycerophosphate (dihexadec-9-enoyl, n-C16:1) → Phosphatidylglycerol (dihexadec-9-enoyl, n-C16:1) + Phosphate  (cytosol)
   Genes: WP_065994501.1

29. Phosphatidylserine syntase (n-C16:1), EC 2.7.8.8
   CDP-1,2-dihexadec-9-enoylglycerol + L-Serine → CMP + H+ + Phosphatidylserine (dihexadec-9-enoyl, n-C16:1)  (cytosol)
   Genes: WP_065995471.1

30. Phosphatidylserine decarboxylase (n-C16:1), EC 4.1.1.65
   H+ + Phosphatidylserine (dihexadec-9-enoyl, n-C16:1) → CO2 + Phosphatidylethanolamine (dihexadec-9enoyl, n-C16:1)  (cytosol)
   Genes: WP_065994488.1

31. Glycerophosphodiester phosphodiesterase (Glycerophosphocholine), EC 3.1.4.46
   Sn-Glycero-3-phosphocholine + H2O → Choline + Glycerol 3-phosphate + H+  (cytosol)
   Genes: WP_065993702.1

32. Glycerol-3-phosphate acyltransferase (C12:0), EC 2.3.1.15
   Dodecanoyl-ACP (n-C12:0ACP) + Glycerol 3-phosphate → 1-dodecanoyl-sn-glycerol 3-phosphate + Acyl carrier protein  (cytosol)
   Genes: WP_065994081.1

33. 1-tetradecanoyl-sn-glycerol 3-phosphate O-acyltransferase (n-C12:0), EC 2.3.1.51
   1-dodecanoyl-sn-glycerol 3-phosphate + Dodecanoyl-ACP (n-C12:0ACP) → Acyl carrier protein + 1,2-didodecanoyl-sn-glycerol 3-phosphate  (cytosol)
   Genes: WP_065994334.1

34. CDP-diacylglycerol synthetase (n-C12:0), EC 2.7.7.41
   CTP + H+ + 1,2-didodecanoyl-sn-glycerol 3-phosphate → CDP-1,2-didodecanoylglycerol + Diphosphate  (cytosol)
   Genes: WP_065992053.1 or WP_065995020.1

35. Phosphatidylglycerol synthase (n-C12:0), EC 2.7.8.5
   CDP-1,2-didodecanoylglycerol + Glycerol 3-phosphate → CMP + H+ + Phosphatidylglycerophosphate (didodecanoyl, n-C12:0)  (cytosol)
   Genes: WP_065993344.1

36. Phosphatidylglycerol phosphate phosphatase (n-C14:0), EC 3.1.3.27
   H2O + Phosphatidylglycerophosphate (didodecanoyl, n-C12:0) → Phosphatidylglycerol (didodecanoyl, n-C12:0) + Phosphate  (cytosol)
   Genes: WP_065994501.1

37. Phosphatidylserine syntase (n-C12:0), EC 2.7.8.8
   CDP-1,2-didodecanoylglycerol + L-Serine → CMP + H+ + Phosphatidylserine (didodecanoyl, n-C12:0)  (cytosol)
   Genes: WP_065995471.1

38. Phosphatidylserine decarboxylase (n-C12:0), EC 4.1.1.65
   H+ + Phosphatidylserine (didodecanoyl, n-C12:0) → CO2 + Phosphatidylethanolamine (didodecanoyl, n-C12:0)  (cytosol)
   Genes: WP_065994488.1

39. Phosphatidate phosphatase (n-C12:0)
   H2O + 1,2-didodecanoyl-sn-glycerol 3-phosphate → 1,2-Diacyl-sn-glycerol (didodecanoyl, n-C12:0) + Phosphate  (cytosol)

40. Diacylglycerol kinase (n-C12:0)
   1,2-Diacyl-sn-glycerol (didodecanoyl, n-C12:0) + ATP → ADP + H+ + 1,2-didodecanoyl-sn-glycerol 3-phosphate  (cytosol)
   Genes: WP_065995254.1

41. Glycerol-3-phosphate acyltransferase (C14:0), EC 2.3.1.15
   Glycerol 3-phosphate + Myristoyl-ACP (n-C14:0ACP) → 1-tetradecanoyl-sn-glycerol 3-phosphate + Acyl carrier protein  (cytosol)

42. 1-tetradecanoyl-sn-glycerol 3-phosphate O-acyltransferase (n-C14:0), EC 2.3.1.51
   1-tetradecanoyl-sn-glycerol 3-phosphate + Myristoyl-ACP (n-C14:0ACP) → Acyl carrier protein + 1,2-ditetradecanoyl-sn-glycerol 3-phosphate  (cytosol)
   Genes: WP_065994334.1

43. Glycerol-3-phosphate acyltransferase (C14:1), EC 2.3.1.15
   Glycerol 3-phosphate + Cis-tetradec-7-enoyl-[acyl-carrier protein] (n-C14:1) → 1-tetradec-7-enoyl-sn-glycerol 3-phosphate + Acyl carrier protein  (cytosol)

44. 1-tetradec-7-enoyl-sn-glycerol 3-phosphate O-acyltransferase (n-C14:1), EC 2.3.1.51
   1-tetradec-7-enoyl-sn-glycerol 3-phosphate + Cis-tetradec-7-enoyl-[acyl-carrier protein] (n-C14:1) → Acyl carrier protein + 1,2-ditetradec-7-enoyl-sn-glycerol 3-phosphate  (cytosol)

45. Glycerol-3-phosphate acyltransferase (C16:0), EC 2.3.1.15
   Glycerol 3-phosphate + Palmitoyl-ACP (n-C16:0ACP) → 1-hexadecanoyl-sn-glycerol 3-phosphate + Acyl carrier protein  (cytosol)
   Genes: WP_065994081.1

46. 1-hexadecanoyl-sn-glycerol 3-phosphate O-acyltransferase (n-C16:0), EC 2.3.1.51
   1-hexadecanoyl-sn-glycerol 3-phosphate + Palmitoyl-ACP (n-C16:0ACP) → Acyl carrier protein + 1,2-dihexadecanoyl-sn-glycerol 3-phosphate  (cytosol)
   Genes: WP_065994334.1 or WP_065994468.1

47. CDP-diacylglycerol synthetase (n-C16:0), EC 2.7.7.41
   CTP + H+ + 1,2-dihexadecanoyl-sn-glycerol 3-phosphate → CDP-1,2-dihexadecanoylglycerol + Diphosphate  (cytosol)
   Genes: WP_065992053.1 or WP_065995020.1

48. CDPPT160
   CDP-1,2-dihexadecanoylglycerol + Myo-Inositol → CMP + H+ + Phosphatidyl 1D myo inositol  (cytosol)

49. Phosphatidylglycerol synthase (n-C16:0), EC 2.7.8.5
   CDP-1,2-dihexadecanoylglycerol + Glycerol 3-phosphate → CMP + H+ + Phosphatidylglycerophosphate (dihexadecanoyl, n-C16:0)  (cytosol)
   Genes: WP_065993344.1

50. Phosphatidylglycerol phosphate phosphatase (n-C16:0), EC 3.1.3.27
   H2O + Phosphatidylglycerophosphate (dihexadecanoyl, n-C16:0) → Phosphatidylglycerol (dihexadecanoyl, n-C16:0) + Phosphate  (cytosol)
   Genes: WP_065994501.1

51. Phosphatidylserine syntase (n-C16:0), EC 2.7.8.8
   CDP-1,2-dihexadecanoylglycerol + L-Serine → CMP + H+ + Phosphatidylserine (dihexadecanoyl, n-C16:0)  (cytosol)
   Genes: WP_065995471.1

52. Phosphatidylserine decarboxylase (n-C16:0), EC 4.1.1.65
   H+ + Phosphatidylserine (dihexadecanoyl, n-C16:0) → CO2 + Phosphatidylethanolamine (dihexadecanoyl, n-C16:0)  (cytosol)
   Genes: WP_065994488.1

53. Phosphatidate phosphatase (n-C16:0), EC 3.1.3.4
   H2O + 1,2-dihexadecanoyl-sn-glycerol 3-phosphate → 1,2-Diacyl-sn-glycerol (dihexadecanoyl, n-C16:0) + Phosphate  (cytosol)
   Genes: WP_065994533.1

54. Diacylglycerol kinase (n-C16:0), EC 2.7.1.107
   1,2-Diacyl-sn-glycerol (dihexadecanoyl, n-C16:0) + ATP → ADP + H+ + 1,2-dihexadecanoyl-sn-glycerol 3-phosphate  (cytosol)
   Genes: WP_065995254.1

55. Glycerol-3-phosphate acyltransferase (C16:1), EC 2.3.1.15
   Glycerol 3-phosphate + Cis-hexadec-9-enoyl-[acyl-carrier protein] (n-C16:1) → 1-hexadec-9-enoyl-sn-glycerol 3-phosphate + Acyl carrier protein  (cytosol)
   Genes: WP_065994081.1

56. 1-hexadec-7-enoyl-sn-glycerol 3-phosphate O-acyltransferase (n-C16:1), EC 2.3.1.51
   1-hexadec-9-enoyl-sn-glycerol 3-phosphate + Cis-hexadec-9-enoyl-[acyl-carrier protein] (n-C16:1) → Acyl carrier protein + 1,2-dihexadec-9-enoyl-sn-glycerol 3-phosphate  (cytosol)
   Genes: WP_065994334.1

57. Glycerol-3-phosphate acyltransferase (C18:0), EC 2.3.1.15
   Glycerol 3-phosphate + Octadecanoyl-ACP (n-C18:0ACP) → 1-octadecanoyl-sn-glycerol 3-phosphate + Acyl carrier protein  (cytosol)
   Genes: WP_065994081.1

58. 1-octadecanoyl-sn-glycerol 3-phosphate O-acyltransferase (n-C18:0), EC 2.3.1.51
   1-octadecanoyl-sn-glycerol 3-phosphate + Octadecanoyl-ACP (n-C18:0ACP) → Acyl carrier protein + 1,2-dioctadecanoyl-sn-glycerol 3-phosphate  (cytosol)
   Genes: WP_065994334.1

59. CDP-diacylglycerol synthetase (n-C18:0), EC 2.7.7.41
   CTP + H+ + 1,2-dioctadecanoyl-sn-glycerol 3-phosphate → CDP-1,2-dioctadecanoylglycerol + Diphosphate  (cytosol)
   Genes: WP_065992053.1 or WP_065995020.1

60. Phosphatidylglycerol synthase (n-C18:0), EC 2.7.8.5
   CDP-1,2-dioctadecanoylglycerol + Glycerol 3-phosphate → CMP + H+ + Phosphatidylglycerophosphate (dioctadecanoyl, n-C18:0)  (cytosol)
   Genes: WP_065993344.1

61. Phosphatidylglycerol phosphate phosphatase (n-C18:0), EC 3.1.3.27
   H2O + Phosphatidylglycerophosphate (dioctadecanoyl, n-C18:0) → Phosphatidylglycerol (dioctadecanoyl, n-C18:0) + Phosphate  (cytosol)
   Genes: WP_065994501.1

62. Phosphatidylserine syntase (n-C18:0), EC 2.7.8.8
   CDP-1,2-dioctadecanoylglycerol + L-Serine → CMP + H+ + Phosphatidylserine (dioctadecanoyl, n-C18:0)  (cytosol)
   Genes: WP_065995471.1

63. Phosphatidylserine decarboxylase (n-C18:0), EC 4.1.1.65
   H+ + Phosphatidylserine (dioctadecanoyl, n-C18:0) → CO2 + Phosphatidylethanolamine (dioctadecanoyl, n-C18:0)  (cytosol)
   Genes: WP_065994488.1

64. Phosphatidate phosphatase (n-C18:0)
   H2O + 1,2-dioctadecanoyl-sn-glycerol 3-phosphate → 1,2-Diacyl-sn-glycerol (dioctadecanoyl, n-C18:0) + Phosphate  (cytosol)

65. Diacylglycerol kinase (n-C18:0)
   1,2-Diacyl-sn-glycerol (dioctadecanoyl, n-C18:0) + ATP → ADP + H+ + 1,2-dioctadecanoyl-sn-glycerol 3-phosphate  (cytosol)
   Genes: WP_065995254.1

66. Glycerol-3-phosphate acyltransferase (C18:1), EC 2.3.1.15
   Glycerol 3-phosphate + Cis-octadec-11-enoyl-[acyl-carrier protein] (n-C18:1) → 1-octadec-11-enoyl-sn-glycerol 3-phosphate + Acyl carrier protein  (cytosol)
   Genes: WP_065994081.1

67. 1-octadec-7-enoyl-sn-glycerol 3-phosphate O-acyltransferase (n-C18:1), EC 2.3.1.51
   1-octadec-11-enoyl-sn-glycerol 3-phosphate + Cis-octadec-11-enoyl-[acyl-carrier protein] (n-C18:1) → Acyl carrier protein + 1,2-dioctadec-11-enoyl-sn-glycerol 3-phosphate  (cytosol)
   Genes: WP_065994334.1

68. CDP-diacylglycerol synthetase (n-C18:1), EC 2.7.7.41
   CTP + H+ + 1,2-dioctadec-11-enoyl-sn-glycerol 3-phosphate → CDP-1,2-dioctadec-11-enoylglycerol + Diphosphate  (cytosol)
   Genes: WP_065992053.1 or WP_065995020.1

69. Phosphatidylglycerol synthase (n-C18:1), EC 2.7.8.5
   CDP-1,2-dioctadec-11-enoylglycerol + Glycerol 3-phosphate → CMP + H+ + Phosphatidylglycerophosphate (dioctadec-11-enoyl, n-C18:1)  (cytosol)
   Genes: WP_065993344.1

70. Phosphatidylglycerol phosphate phosphatase (n-C18:1), EC 3.1.3.27
   H2O + Phosphatidylglycerophosphate (dioctadec-11-enoyl, n-C18:1) → Phosphatidylglycerol (dioctadec-11-enoyl, n-C18:1) + Phosphate  (cytosol)
   Genes: WP_065994501.1

71. Phosphatidylserine syntase (n-C18:1), EC 2.7.8.8
   CDP-1,2-dioctadec-11-enoylglycerol + L-Serine → CMP + H+ + Phosphatidylserine (dioctadec-11-enoyl, n-C18:1)  (cytosol)
   Genes: WP_065995471.1

72. Phosphatidylserine decarboxylase (n-C18:1), EC 4.1.1.65
   H+ + Phosphatidylserine (dioctadec-11-enoyl, n-C18:1) → CO2 + Phosphatidylethanolamine (dioctadec-11-enoyl, n-C18:1)  (cytosol)
   Genes: WP_065994488.1

73. Phosphatidate phosphatase (n-C18:1)
   H2O + 1,2-dioctadec-11-enoyl-sn-glycerol 3-phosphate → 1,2-Diacyl-sn-glycerol (dioctadec-11-enoyl, n-C18:1) + Phosphate  (cytosol)

74. Diacylglycerol kinase (n-C18:1)
   1,2-Diacyl-sn-glycerol (dioctadec-11-enoyl, n-C18:1) + ATP → ADP + H+ + 1,2-dioctadec-11-enoyl-sn-glycerol 3-phosphate  (cytosol)
   Genes: WP_065995254.1

75. Glycerophosphodiester phosphodiesterase (Glycerophosphoserine), EC 3.1.4.46
   Glycerophosphoserine + H2O → Glycerol 3-phosphate + H+ + L-Serine  (cytosol)
   Genes: WP_065993702.1

76. Glycerophosphodiester phosphodiesterase (Glycerophosphoinositol), EC 3.1.4.44
   Sn-Glycero-3-phospho-1-inositol + H2O → Glycerol 3-phosphate + H+ + Myo-Inositol  (periplasm)

77. Lysophospholipase L2 (2-acylglycerophosphoethanolamine, n-C18:1)
   2-Acyl-sn-glycero-3-phosphoethanolamine (n-C18:1) + H2O → Sn-Glycero-3-phosphoethanolamine + H+ + Octadecenoate (n-C18:1)  (cytosol)

78. Glycerophosphodiester phosphodiesterase (Glycerophosphoethanolamine), EC 3.1.4.46
   Sn-Glycero-3-phosphoethanolamine + H2O → Ethanolamine + Glycerol 3-phosphate + H+  (cytosol)
   Genes: WP_065993702.1 or WP_065995253.1

79. 2-acyl-glycerophospho-ethanolamine acyltransferase (n-C18:1)
   2-Acyl-sn-glycero-3-phosphoethanolamine (n-C18:1) + ATP + Octadecenoate (n-C18:1) → AMP + Phosphatidylethanolamine (dioctadec-11-enoyl, n-C18:1) + Diphosphate  (cytosol)
   Genes: WP_065991874.1 or WP_065995021.1

80. 2-acyl-glycerophospho-glycerol acyltransferase (n-C18:1)
   2-Acyl-sn-glycero-3-phosphoglycerol (n-C18:1) + ATP + Octadecenoate (n-C18:1) → AMP + Phosphatidylglycerol (dioctadec-11-enoyl, n-C18:1) + Diphosphate  (cytosol)
   Genes: WP_065991874.1 or WP_065995021.1

81. Lysophospholipase L2 (2-acylglycerophosphoglycerol, n-C18:1)
   2-Acyl-sn-glycero-3-phosphoglycerol (n-C18:1) + H2O → Glycerophosphoglycerol + H+ + Octadecenoate (n-C18:1)  (cytosol)

82. Glycerophosphodiester phosphodiesterase (Glycerophosphoglycerol), EC 3.1.4.46
   Glycerophosphoglycerol + H2O → Glycerol + Glycerol 3-phosphate + H+  (cytosol)
   Genes: WP_065993702.1

83. Phosphatidylglycerol phosphate phosphatase (periplasm, n-C14:0), EC 3.1.3.27
   H2O + Phosphatidylglycerophosphate (didodecanoyl, n-C12:0) → Phosphatidylglycerol (didodecanoyl, n-C12:0) + Phosphate  (periplasm)
   Genes: WP_065994501.1

84. Cardiolipin synthase (periplasmic, n-C12:0)
   2 Phosphatidylglycerol (didodecanoyl, n-C12:0) ⇌ Cardiolipin (tetradodecanoyl, n-C12:0) + Glycerol  (periplasm)
   Genes: WP_065994335.1

85. Cardiolipin hydrolase (periplasm, n-C12:0)
   Cardiolipin (tetradodecanoyl, n-C12:0) + H2O → H+ + 1,2-didodecanoyl-sn-glycerol 3-phosphate + Phosphatidylglycerol (didodecanoyl, n-C12:0)  (periplasm)

86. Phospholipase A2 (phosphatidate, n-C12:0) (periplasm), EC 3.1.1.4
   H2O + 1,2-didodecanoyl-sn-glycerol 3-phosphate → 1-dodecanoyl-sn-glycerol 3-phosphate + Dodecanoate (n-C12:0) + H+  (periplasm)
   Genes: WP_065993033.1

87. Lysophospholipase L1 (2-acylglycerophosphotidate, n-C12:0) (periplasm), EC 3.1.1.5
   1-dodecanoyl-sn-glycerol 3-phosphate + H2O → Dodecanoate (n-C12:0) + Glycerol 3-phosphate + H+  (periplasm)
   Genes: WP_065994580.1

88. Phospholipase A1 (phosphatidylglycerol, n-C12:0) (periplasm)
   H2O + Phosphatidylglycerol (didodecanoyl, n-C12:0) → 2-Acyl-sn-glycero-3-phosphoglycerol (n-C12:0) + Dodecanoate (n-C12:0) + H+  (periplasm)
   Genes: WP_065993033.1

89. Phospholipase A2 (phosphatidylglycerol, n-C12:0) (periplasm)
   H2O + Phosphatidylglycerol (didodecanoyl, n-C12:0) → 1-Acyl-sn-glycero-3-phosphoglycerol (n-C12:0) + Dodecanoate (n-C12:0) + H+  (periplasm)
   Genes: WP_065993033.1

90. Lysophospholipase L1 (2-acylglycerophosphoglycerol, n-C12:0) (periplasm)
   1-Acyl-sn-glycero-3-phosphoglycerol (n-C12:0) + H2O → Dodecanoate (n-C12:0) + Glycerophosphoglycerol + H+  (periplasm)
   Genes: WP_065994580.1

91. Cardiolipin synthase (periplasmic, n-C14:0)
   2 Phosphatidylglycerol (ditetradecanoyl, n-C14:0) ⇌ Cardiolipin (tetratetradecanoyl, n-C14:0) + Glycerol  (periplasm)
   Genes: WP_065994335.1

92. Cardiolipin hydrolase (periplasm, n-C14:0)
   Cardiolipin (tetratetradecanoyl, n-C14:0) + H2O → H+ + 1,2-ditetradecanoyl-sn-glycerol 3-phosphate + Phosphatidylglycerol (ditetradecanoyl, n-C14:0)  (periplasm)

93. Phosphatidate phosphatase (periplasmic, n-C14:0)
   H2O + 1,2-ditetradecanoyl-sn-glycerol 3-phosphate → 1,2-Diacyl-sn-glycerol (ditetradecanoyl, n-C14:0) + Phosphate  (periplasm)

94. Phospholipase A2 (phosphatidate, n-C14:0) (periplasm), EC 3.1.1.4
   H2O + 1,2-ditetradecanoyl-sn-glycerol 3-phosphate → 1-tetradecanoyl-sn-glycerol 3-phosphate + H+ + Tetradecanoate (n-C14:0)  (periplasm)
   Genes: WP_065993033.1

95. Lysophospholipase L1 (2-acylglycerophosphotidate, n-C14:0) (periplasm), EC 3.1.1.5
   1-tetradecanoyl-sn-glycerol 3-phosphate + H2O → Glycerol 3-phosphate + H+ + Tetradecanoate (n-C14:0)  (periplasm)
   Genes: WP_065994580.1

96. Phospholipase A1 (phosphatidylglycerol, n-C14:0) (periplasm)
   H2O + Phosphatidylglycerol (ditetradecanoyl, n-C14:0) → 2-Acyl-sn-glycero-3-phosphoglycerol (n-C14:0) + H+ + Tetradecanoate (n-C14:0)  (periplasm)
   Genes: WP_065993033.1

97. Phospholipase A2 (phosphatidylglycerol, n-C14:0) (periplasm)
   H2O + Phosphatidylglycerol (ditetradecanoyl, n-C14:0) → 1-Acyl-sn-glycero-3-phosphoglycerol (n-C14:0) + H+ + Tetradecanoate (n-C14:0)  (periplasm)
   Genes: WP_065993033.1

98. Lysophospholipase L1 (2-acylglycerophosphoglycerol, n-C14:0) (periplasm)
   1-Acyl-sn-glycero-3-phosphoglycerol (n-C14:0) + H2O → Glycerophosphoglycerol + H+ + Tetradecanoate (n-C14:0)  (periplasm)
   Genes: WP_065994580.1

99. Cardiolipin synthase (periplasmic, n-C14:1)
   2 Phosphatidylglycerol (ditetradec-7-enoyl, n-C14:1) ⇌ Cardiolipin (tetratetradec-7-enoyl, n-C14:1) + Glycerol  (periplasm)
   Genes: WP_065994335.1

100. Cardiolipin hydrolase (periplasm, n-C14:1)
   Cardiolipin (tetratetradec-7-enoyl, n-C14:1) + H2O → H+ + 1,2-ditetradec-7-enoyl-sn-glycerol 3-phosphate + Phosphatidylglycerol (ditetradec-7-enoyl, n-C14:1)  (periplasm)

101. Phosphatidate phosphatase (periplasmic, n-C14:1)
   H2O + 1,2-ditetradec-7-enoyl-sn-glycerol 3-phosphate → 1,2-Diacyl-sn-glycerol (ditetradec-7-enoyl, n-C14:1) + Phosphate  (periplasm)

102. Phospholipase A2 (phosphatidate, n-C14:1) (periplasm), EC 3.1.1.4
   H2O + 1,2-ditetradec-7-enoyl-sn-glycerol 3-phosphate → 1-tetradec-7-enoyl-sn-glycerol 3-phosphate + H+ + Tetradecenoate (n-C14:1)  (periplasm)
   Genes: WP_065993033.1

103. Lysophospholipase L1 (2-acylglycerophosphotidate, n-C14:1) (periplasm), EC 3.1.1.5
   1-tetradec-7-enoyl-sn-glycerol 3-phosphate + H2O → Glycerol 3-phosphate + H+ + Tetradecenoate (n-C14:1)  (periplasm)
   Genes: WP_065994580.1

104. Phospholipase A1 (phosphatidylglycerol, n-C14:1) (periplasm)
   H2O + Phosphatidylglycerol (ditetradec-7-enoyl, n-C14:1) → 2-Acyl-sn-glycero-3-phosphoglycerol (n-C14:1) + H+ + Tetradecenoate (n-C14:1)  (periplasm)
   Genes: WP_065993033.1

105. Phospholipase A2 (phosphatidylglycerol, n-C14:1) (periplasm)
   H2O + Phosphatidylglycerol (ditetradec-7-enoyl, n-C14:1) → 1-Acyl-sn-glycero-3-phosphoglycerol (n-C14:1) + H+ + Tetradecenoate (n-C14:1)  (periplasm)
   Genes: WP_065993033.1

106. Lysophospholipase L1 (2-acylglycerophosphoglycerol, n-C14:1) (periplasm)
   1-Acyl-sn-glycero-3-phosphoglycerol (n-C14:1) + H2O → Glycerophosphoglycerol + H+ + Tetradecenoate (n-C14:1)  (periplasm)
   Genes: WP_065994580.1

107. Cardiolipin synthase (periplasmic, n-C16:0)
   2 Phosphatidylglycerol (dihexadecanoyl, n-C16:0) ⇌ Cardiolipin (tetrahexadecanoyl, n-C16:0) + Glycerol  (periplasm)
   Genes: WP_065994335.1

108. Cardiolipin hydrolase (periplasm, n-C16:0)
   Cardiolipin (tetrahexadecanoyl, n-C16:0) + H2O → H+ + 1,2-dihexadecanoyl-sn-glycerol 3-phosphate + Phosphatidylglycerol (dihexadecanoyl, n-C16:0)  (periplasm)

109. Phospholipase A2 (phosphatidate, n-C16:0) (periplasm), EC 3.1.1.4
   H2O + 1,2-dihexadecanoyl-sn-glycerol 3-phosphate → 1-hexadecanoyl-sn-glycerol 3-phosphate + H+ + Hexadecanoate (n-C16:0)  (periplasm)
   Genes: WP_065993033.1

110. Lysophospholipase L1 (2-acylglycerophosphotidate, n-C16:0) (periplasm), EC 3.1.1.5
   1-hexadecanoyl-sn-glycerol 3-phosphate + H2O → Glycerol 3-phosphate + H+ + Hexadecanoate (n-C16:0)  (periplasm)
   Genes: WP_065994580.1

111. Phospholipase A1 (phosphatidylglycerol, n-C16:0) (periplasm)
   H2O + Phosphatidylglycerol (dihexadecanoyl, n-C16:0) → 2-Acyl-sn-glycero-3-phosphoglycerol (n-C16:0) + H+ + Hexadecanoate (n-C16:0)  (periplasm)
   Genes: WP_065993033.1

112. Phospholipase A2 (phosphatidylglycerol, n-C16:0) (periplasm)
   H2O + Phosphatidylglycerol (dihexadecanoyl, n-C16:0) → 1-Acyl-sn-glycero-3-phosphoglycerol (n-C16:0) + H+ + Hexadecanoate (n-C16:0)  (periplasm)
   Genes: WP_065993033.1

113. Lysophospholipase L1 (2-acylglycerophosphoglycerol, n-C16:0) (periplasm)
   1-Acyl-sn-glycero-3-phosphoglycerol (n-C16:0) + H2O → Glycerophosphoglycerol + H+ + Hexadecanoate (n-C16:0)  (periplasm)
   Genes: WP_065994580.1

114. Cardiolipin synthase (periplasmic, n-C16:1)
   2 Phosphatidylglycerol (dihexadec-9-enoyl, n-C16:1) ⇌ Cardiolipin (tetrahexadec-9-enoyl, n-C16:1) + Glycerol  (periplasm)
   Genes: WP_065994335.1

115. Cardiolipin hydrolase (periplasm, n-C16:1)
   Cardiolipin (tetrahexadec-9-enoyl, n-C16:1) + H2O → H+ + 1,2-dihexadec-9-enoyl-sn-glycerol 3-phosphate + Phosphatidylglycerol (dihexadec-9-enoyl, n-C16:1)  (periplasm)

116. Phospholipase A2 (phosphatidate, n-C16:1) (periplasm)
   H2O + 1,2-dihexadec-9-enoyl-sn-glycerol 3-phosphate → 1-hexadec-9-enoyl-sn-glycerol 3-phosphate + H+ + Hexadecenoate (n-C16:1)  (periplasm)
   Genes: WP_065993033.1

117. Lysophospholipase L1 (2-acylglycerophosphotidate, n-C16:1) (periplasm)
   1-hexadec-9-enoyl-sn-glycerol 3-phosphate + H2O → Glycerol 3-phosphate + H+ + Hexadecenoate (n-C16:1)  (periplasm)
   Genes: WP_065994580.1

118. Phospholipase A1 (phosphatidylglycerol, n-C16:1) (periplasm)
   H2O + Phosphatidylglycerol (dihexadec-9-enoyl, n-C16:1) → 2-Acyl-sn-glycero-3-phosphoglycerol (n-C16:1) + H+ + Hexadecenoate (n-C16:1)  (periplasm)
   Genes: WP_065993033.1

119. Phospholipase A2 (phosphatidylglycerol, n-C16:1) (periplasm)
   H2O + Phosphatidylglycerol (dihexadec-9-enoyl, n-C16:1) → 1-Acyl-sn-glycero-3-phosphoglycerol (n-C16:1) + H+ + Hexadecenoate (n-C16:1)  (periplasm)
   Genes: WP_065993033.1

120. Lysophospholipase L1 (2-acylglycerophosphoglycerol, n-C16:1) (periplasm)
   1-Acyl-sn-glycero-3-phosphoglycerol (n-C16:1) + H2O → Glycerophosphoglycerol + H+ + Hexadecenoate (n-C16:1)  (periplasm)
   Genes: WP_065994580.1

121. Cardiolipin synthase (periplasmic, n-C18:0)
   2 Phosphatidylglycerol (dioctadecanoyl, n-C18:0) ⇌ Cardiolipin (tetraoctadecanoyl, n-C18:0) + Glycerol  (periplasm)
   Genes: WP_065994335.1

122. Cardiolipin hydrolase (periplasm, n-C18:0)
   Cardiolipin (tetraoctadecanoyl, n-C18:0) + H2O → H+ + 1,2-dioctadecanoyl-sn-glycerol 3-phosphate + Phosphatidylglycerol (dioctadecanoyl, n-C18:0)  (periplasm)

123. Phospholipase A2 (phosphatidate, n-C18:0) (periplasm), EC 3.1.1.4
   H2O + 1,2-dioctadecanoyl-sn-glycerol 3-phosphate → 1-octadecanoyl-sn-glycerol 3-phosphate + H+ + Octadecanoate (n-C18:0)  (periplasm)
   Genes: WP_065993033.1

124. Lysophospholipase L1 (2-acylglycerophosphotidate, n-C18:0) (periplasm), EC 3.1.1.5
   1-octadecanoyl-sn-glycerol 3-phosphate + H2O → Glycerol 3-phosphate + H+ + Octadecanoate (n-C18:0)  (periplasm)
   Genes: WP_065994580.1

125. Phospholipase A1 (phosphatidylglycerol, n-C18:0) (periplasm)
   H2O + Phosphatidylglycerol (dioctadecanoyl, n-C18:0) → 2-Acyl-sn-glycero-3-phosphoglycerol (n-C18:0) + H+ + Octadecanoate (n-C18:0)  (periplasm)
   Genes: WP_065993033.1

126. Phospholipase A2 (phosphatidylglycerol, n-C18:0) (periplasm)
   H2O + Phosphatidylglycerol (dioctadecanoyl, n-C18:0) → 1-Acyl-sn-glycero-3-phosphoglycerol (n-C18:0) + H+ + Octadecanoate (n-C18:0)  (periplasm)
   Genes: WP_065993033.1

127. Lysophospholipase L1 (2-acylglycerophosphoglycerol, n-C18:0) (periplasm)
   1-Acyl-sn-glycero-3-phosphoglycerol (n-C18:0) + H2O → Glycerophosphoglycerol + H+ + Octadecanoate (n-C18:0)  (periplasm)
   Genes: WP_065994580.1

128. Cardiolipin synthase (periplasmic, n-C18:1)
   2 Phosphatidylglycerol (dioctadec-11-enoyl, n-C18:1) ⇌ Cardiolipin (tetraoctadec-11-enoyl, n-C18:1) + Glycerol  (periplasm)
   Genes: WP_065994335.1

129. Cardiolipin hydrolase (periplasm, n-C18:1)
   Cardiolipin (tetraoctadec-11-enoyl, n-C18:1) + H2O → H+ + 1,2-dioctadec-11-enoyl-sn-glycerol 3-phosphate + Phosphatidylglycerol (dioctadec-11-enoyl, n-C18:1)  (periplasm)

130. Phospholipase A2 (phosphatidate, n-C18:1) (periplasm)
   H2O + 1,2-dioctadec-11-enoyl-sn-glycerol 3-phosphate → 1-octadec-11-enoyl-sn-glycerol 3-phosphate + H+ + Octadecenoate (n-C18:1)  (periplasm)
   Genes: WP_065993033.1

131. Lysophospholipase L1 (2-acylglycerophosphotidate, n-C18:1) (periplasm)
   1-octadec-11-enoyl-sn-glycerol 3-phosphate + H2O → Glycerol 3-phosphate + H+ + Octadecenoate (n-C18:1)  (periplasm)
   Genes: WP_065994580.1

132. Phospholipase A1 (phosphatidylglycerol, n-C18:1) (periplasm)
   H2O + Phosphatidylglycerol (dioctadec-11-enoyl, n-C18:1) → 2-Acyl-sn-glycero-3-phosphoglycerol (n-C18:1) + H+ + Octadecenoate (n-C18:1)  (periplasm)
   Genes: WP_065993033.1

133. Phospholipase A2 (phosphatidylglycerol, n-C18:1) (periplasm)
   H2O + Phosphatidylglycerol (dioctadec-11-enoyl, n-C18:1) → 1-Acyl-sn-glycero-3-phosphoglycerol (n-C18:1) + H+ + Octadecenoate (n-C18:1)  (periplasm)
   Genes: WP_065993033.1

134. Lysophospholipase L1 (2-acylglycerophosphoglycerol, n-C18:1) (periplasm)
   1-Acyl-sn-glycero-3-phosphoglycerol (n-C18:1) + H2O → Glycerophosphoglycerol + H+ + Octadecenoate (n-C18:1)  (periplasm)
   Genes: WP_065994580.1

135. Phosphatidylglycerol phosphate phosphatase (periplasm, n-C14:0)
   H2O + Phosphatidylglycerophosphate (ditetradecanoyl, n-C14:0) → Phosphatidylglycerol (ditetradecanoyl, n-C14:0) + Phosphate  (periplasm)
   Genes: WP_065994501.1

136. Phosphatidylglycerol phosphate phosphatase (periplasm, n-C14:1)
   H2O + Phosphatidylglycerophosphate (ditetradec-7-enoyl, n-C14:1) → Phosphatidylglycerol (ditetradec-7-enoyl, n-C14:1) + Phosphate  (periplasm)
   Genes: WP_065994501.1

137. Phosphatidylglycerol phosphate phosphatase (periplasm, n-C16:0), EC 3.1.3.27
   H2O + Phosphatidylglycerophosphate (dihexadecanoyl, n-C16:0) → Phosphatidylglycerol (dihexadecanoyl, n-C16:0) + Phosphate  (periplasm)
   Genes: WP_065994501.1

138. Phosphatidylglycerol phosphate phosphatase (periplasm, n-C16:1), EC 3.1.3.27
   H2O + Phosphatidylglycerophosphate (dihexadec-9-enoyl, n-C16:1) → Phosphatidylglycerol (dihexadec-9-enoyl, n-C16:1) + Phosphate  (periplasm)
   Genes: WP_065994501.1

139. Phosphatidylglycerol phosphate phosphatase (periplasm, n-C18:0), EC 3.1.3.27
   H2O + Phosphatidylglycerophosphate (dioctadecanoyl, n-C18:0) → Phosphatidylglycerol (dioctadecanoyl, n-C18:0) + Phosphate  (periplasm)
   Genes: WP_065994501.1

140. Phosphatidylglycerol phosphate phosphatase (periplasm, n-C18:1), EC 3.1.3.27
   H2O + Phosphatidylglycerophosphate (dioctadec-11-enoyl, n-C18:1) → Phosphatidylglycerol (dioctadec-11-enoyl, n-C18:1) + Phosphate  (periplasm)
   Genes: WP_065994501.1

141. Phospholipase A1 (phosphatidylethanolamine, n-C12:0) (periplasm)
   H2O + Phosphatidylethanolamine (didodecanoyl, n-C12:0) → 2-Acyl-sn-glycero-3-phosphoethanolamine (n-C12:0) + Dodecanoate (n-C12:0) + H+  (periplasm)
   Genes: WP_065993033.1

142. Phospholipase A1 (phosphatidylethanolamine, n-C14:0) (periplasm)
   H2O + Phosphatidylethanolamine (ditetradecanoyl, n-C14:0) → 2-Acyl-sn-glycero-3-phosphoethanolamine (n-C14:0) + H+ + Tetradecanoate (n-C14:0)  (periplasm)
   Genes: WP_065993033.1

143. Phospholipase A1 (phosphatidylethanolamine, n-C14:1) (periplasm)
   H2O + Phosphatidylethanolamine (ditetradec-7-enoyl, n-C14:1) → 2-Acyl-sn-glycero-3-phosphoethanolamine (n-C14:1) + H+ + Tetradecenoate (n-C14:1)  (periplasm)
   Genes: WP_065993033.1

144. Phospholipase A1 (phosphatidylethanolamine, n-C16:0) (periplasm), EC 3.1.1.32
   H2O + Phosphatidylethanolamine (dihexadecanoyl, n-C16:0) → 2-Acyl-sn-glycero-3-phosphoethanolamine (n-C16:0) + H+ + Hexadecanoate (n-C16:0)  (periplasm)
   Genes: WP_065993033.1

145. Phospholipase A1 (phosphatidylethanolamine, n-C16:1) (periplasm)
   H2O + Phosphatidylethanolamine (dihexadec-9enoyl, n-C16:1) → 2-Acyl-sn-glycero-3-phosphoethanolamine (n-C16:1) + H+ + Hexadecenoate (n-C16:1)  (periplasm)
   Genes: WP_065993033.1

146. Phospholipase A1 (phosphatidylethanolamine, n-C18:0) (periplasm), EC 3.1.1.32
   H2O + Phosphatidylethanolamine (dioctadecanoyl, n-C18:0) → 2-Acyl-sn-glycero-3-phosphoethanolamine (n-C18:0) + H+ + Octadecanoate (n-C18:0)  (periplasm)
   Genes: WP_065993033.1

147. Phospholipase A1 (phosphatidylethanolamine, n-C18:1) (periplasm)
   H2O + Phosphatidylethanolamine (dioctadec-11-enoyl, n-C18:1) → 2-Acyl-sn-glycero-3-phosphoethanolamine (n-C18:1) + H+ + Octadecenoate (n-C18:1)  (periplasm)
   Genes: WP_065993033.1

148. Phospholipase A2 (phosphatidylethanolamine, n-C12:0) (periplasm)
   H2O + Phosphatidylethanolamine (didodecanoyl, n-C12:0) → 1-Acyl-sn-glycero-3-phosphoethanolamine (n-C12:0) + Dodecanoate (n-C12:0) + H+  (periplasm)
   Genes: WP_065993033.1

149. Lysophospholipase L1 (2-acylglycerophosphoethanolamine, n-C12:0) (periplasm)
   1-Acyl-sn-glycero-3-phosphoethanolamine (n-C12:0) + H2O → Dodecanoate (n-C12:0) + Sn-Glycero-3-phosphoethanolamine + H+  (periplasm)
   Genes: WP_065994580.1

150. Phospholipase A2 (phosphatidylethanolamine, n-C14:0) (periplasm)
   H2O + Phosphatidylethanolamine (ditetradecanoyl, n-C14:0) → 1-Acyl-sn-glycero-3-phosphoethanolamine (n-C14:0) + H+ + Tetradecanoate (n-C14:0)  (periplasm)
   Genes: WP_065993033.1

151. Lysophospholipase L1 (2-acylglycerophosphoethanolamine, n-C14:0) (periplasm)
   1-Acyl-sn-glycero-3-phosphoethanolamine (n-C14:0) + H2O → Sn-Glycero-3-phosphoethanolamine + H+ + Tetradecanoate (n-C14:0)  (periplasm)
   Genes: WP_065994580.1

152. Phospholipase A2 (phosphatidylethanolamine, n-C14:1) (periplasm)
   H2O + Phosphatidylethanolamine (ditetradec-7-enoyl, n-C14:1) → 1-Acyl-sn-glycero-3-phosphoethanolamine (n-C14:1) + H+ + Tetradecenoate (n-C14:1)  (periplasm)
   Genes: WP_065993033.1

153. Lysophospholipase L1 (2-acylglycerophosphoethanolamine, n-C14:1) (periplasm)
   1-Acyl-sn-glycero-3-phosphoethanolamine (n-C14:1) + H2O → Sn-Glycero-3-phosphoethanolamine + H+ + Tetradecenoate (n-C14:1)  (periplasm)
   Genes: WP_065994580.1

154. Phospholipase A2 (phosphatidylethanolamine, n-C16:0) (periplasm)
   H2O + Phosphatidylethanolamine (dihexadecanoyl, n-C16:0) → 1-Acyl-sn-glycero-3-phosphoethanolamine (n-C16:0) + H+ + Hexadecanoate (n-C16:0)  (periplasm)
   Genes: WP_065993033.1

155. Lysophospholipase L1 (2-acylglycerophosphoethanolamine, n-C16:0) (periplasm)
   1-Acyl-sn-glycero-3-phosphoethanolamine (n-C16:0) + H2O → Sn-Glycero-3-phosphoethanolamine + H+ + Hexadecanoate (n-C16:0)  (periplasm)
   Genes: WP_065994580.1

156. Phospholipase A2 (phosphatidylethanolamine, n-C16:1) (periplasm)
   H2O + Phosphatidylethanolamine (dihexadec-9enoyl, n-C16:1) → 1-Acyl-sn-glycero-3-phosphoethanolamine (n-C16:1) + H+ + Hexadecenoate (n-C16:1)  (periplasm)
   Genes: WP_065993033.1

157. Lysophospholipase L1 (2-acylglycerophosphoethanolamine, n-C16:1) (periplasm)
   1-Acyl-sn-glycero-3-phosphoethanolamine (n-C16:1) + H2O → Sn-Glycero-3-phosphoethanolamine + H+ + Hexadecenoate (n-C16:1)  (periplasm)
   Genes: WP_065994580.1

158. Phospholipase A2 (phosphatidylethanolamine, n-C18:0) (periplasm)
   H2O + Phosphatidylethanolamine (dioctadecanoyl, n-C18:0) → 1-Acyl-sn-glycero-3-phosphoethanolamine (n-C18:0) + H+ + Octadecanoate (n-C18:0)  (periplasm)
   Genes: WP_065993033.1

159. Lysophospholipase L1 (2-acylglycerophosphoethanolamine, n-C18:0) (periplasm)
   1-Acyl-sn-glycero-3-phosphoethanolamine (n-C18:0) + H2O → Sn-Glycero-3-phosphoethanolamine + H+ + Octadecanoate (n-C18:0)  (periplasm)
   Genes: WP_065994580.1

160. Phospholipase A2 (phosphatidylethanolamine, n-C18:1) (periplasm)
   H2O + Phosphatidylethanolamine (dioctadec-11-enoyl, n-C18:1) → 1-Acyl-sn-glycero-3-phosphoethanolamine (n-C18:1) + H+ + Octadecenoate (n-C18:1)  (periplasm)
   Genes: WP_065993033.1

161. Lysophospholipase L1 (2-acylglycerophosphoethanolamine, n-C18:1) (periplasm)
   1-Acyl-sn-glycero-3-phosphoethanolamine (n-C18:1) + H2O → Sn-Glycero-3-phosphoethanolamine + H+ + Octadecenoate (n-C18:1)  (periplasm)
   Genes: WP_065994580.1